Organism: Gordonia phthalatica. Proteins placed by automatic annotation (unreviewed entries).

Sub-pathway: GMP from XMP (L-Gln route)
Step 1 of 1: GMP synthase (glutamine-hydrolyzing) (EC 6.3.5.2). Genes: guaA (ACH46_06295, A0A0N9N213)
  XMP + L-glutamine + ATP + H2O = GMP + L-glutamate + AMP + diphosphate + 2 H(+) [RHEA:11680]

Pathway: GMP biosynthesis (purine metabolism) in Gordonia phthalatica.
